Lysine biosynthesis in Methylomarinovum caldicuralii IT-9

Genome GCF_033126985.1 (Gammaproteobacteria); 9 of 12 orthologous groups present.

- MetL1, Aspartate kinase (COG0527; EC 2.7.2.4): MCIT9_RS02490 (WP_317705851.1, 407 aa)
  L-aspartate + ATP = 4-phospho-L-aspartate + ADP
- Asd, Aspartate-semialdehyde dehydrogenase (COG0136; EC 1.2.1.11): MCIT9_RS06000 (WP_317706498.1, 341 aa)
  L-aspartate 4-semialdehyde + phosphate + NADP(+) = 4-phospho-L-aspartate + NADPH + H(+)
- DapA, 4-hydroxy-tetrahydrodipicolinate synthase (COG0329; EC 4.3.3.7): MCIT9_RS04815 (WP_317706277.1, 291 aa)
  L-aspartate 4-semialdehyde + pyruvate = (2S,4S)-4-hydroxy-2,3,4,5-tetrahydrodipicolinate + H2O + H(+)
- DapB, 4-hydroxy-tetrahydrodipicolinate reductase (COG0289; EC 1.17.1.8): MCIT9_RS13245 (WP_317705345.1, 268 aa)
  (1) (S)-2,3,4,5-tetrahydrodipicolinate + NAD(+) + H2O = (2S,4S)-4-hydroxy-2,3,4,5-tetrahydrodipicolinate + NADH + H(+). (2) (S)-2,3,4,5-tetrahydrodipicolinate + NADP(+) + H2O = (2S,4S)-4-hydroxy-2,3,4,5-tetrahydrodipicolinate + NADPH + H(+)
- DapD, Tetrahydrodipicolinate N-succinyltransferase (COG2171; EC 2.3.1.117): MCIT9_RS09950 (WP_317704732.1, 272 aa)
  (S)-2,3,4,5-tetrahydrodipicolinate + succinyl-CoA + H2O = (S)-2-succinylamino-6-oxoheptanedioate + CoA
- AbgB, N-acetyldiaminopimelate deacetylase (COG1473; EC 3.5.1.47): MCIT9_RS05415 (WP_317706390.1, 389 aa)
  N-acetyl-(2S,6S)-2,6-diaminopimelate + H2O = (2S,6S)-2,6-diaminopimelate + acetate
- DapF, Diaminopimelate epimerase (COG0253; EC 5.1.1.7): MCIT9_RS04765 (WP_317706696.1, 269 aa)
  (2S,6S)-2,6-diaminopimelate = meso-2,6-diaminopimelate
- LysA, Diaminopimelate decarboxylase (COG0019; EC 4.1.1.20): MCIT9_RS04760 (WP_317706270.1, 415 aa)
  meso-2,6-diaminopimelate + H(+) = L-lysine + CO2
- LysX, LysW-2-aminoadipate ligase (COG0189; EC 6.3.2.43): MCIT9_RS05005 (WP_317706311.1, 332 aa), MCIT9_RS07455 (WP_317704287.1, 294 aa)
  [amino-group carrier protein]-C-terminal-L-glutamate + L-2-aminoadipate + ATP = [amino-group carrier protein]-C-terminal-N-(1,4-dicarboxybutan-1-yl)-L-glutamine + ADP + phosphate + H(+)
Not found in this genome: ARO8 (COG1167), Lys2b (COG3320), Saccharopine reductase (COG1748)
